Pathway: Bacterial secretion system - Methanothermus fervidus
KEGG pathway mfv03070
Organism: Methanothermus fervidus (Prokaryotes > Archaea > Methanobacteriota > Methanothermus)
Derived from the reference map by orthology, which does not show that the pathway is active here.
Class: Environmental Information Processing > Membrane transport

Gram-negative bacteria secrete a wide range of proteins whose functions include biogenesis of organelles, such as pilli and flagella, nutrient acquisition, virulence, and efflux of drugs and other toxins. Six distinct secretion systems have been shown to mediate protein export through the inner and outer membranes of Gram-negative bacteria. These pathways are highly conserved throughout the Gram-negative bacterial species. In Gram-positive bacteria, secreted proteins are commonly translocated across the single membrane by the Sec pathway or the two-arginine (Tat) pathway.

Genes:
* Mfer_1168: SecD/SecF/SecDF export membrane protein [K03072]
* Mfer_1169: SecD/SecF/SecDF export membrane protein [K03074]
* Mfer_0876: protein translocase subunit secY/sec61 alpha [K03076]
* Mfer_0163: signal recognition particle-docking protein FtsY [K03110]
* Mfer_1005: signal recognition particle subunit FFH/SRP54 (srp54) [K03106; EC 3.6.5.4]
